Glycolysis in Photinus pyralis

Class: Carbohydrate degradation. Proteins placed by automatic annotation (unreviewed entries).

Sub-pathway: D-glyceraldehyde 3-phosphate and glycerone phosphate from D-glucose
Step 1 of 4: hexokinase (EC 2.7.1.1); glucokinase (EC 2.7.1.2); mannokinase (EC 2.7.1.7). Genes: PPYR_04969 (A0A1Y1M2M0)
  D-glucose + ATP = D-glucose 6-phosphate + ADP + H(+) [RHEA:17825]
  a D-hexose + ATP = a D-hexose 6-phosphate + ADP + H(+) [RHEA:22740]
  D-fructose + ATP = D-fructose 6-phosphate + ADP + H(+) [RHEA:16125]
  D-mannose + ATP = D-mannose 6-phosphate + ADP + H(+) [RHEA:11028]
Step 2 of 4: glucose-6-phosphate isomerase (EC 5.3.1.9). Genes: pgi (PPYR_02541, A0A5N4B7I1), pgi (PPYR_02538, A0A5N4B7P3)
  alpha-D-glucose 6-phosphate = beta-D-fructose 6-phosphate [RHEA:11816]
Step 3 of 4: 6-phosphofructokinase (EC 2.7.1.11). Genes: PPYR_14278 (A0A5N4A4Y1)
  beta-D-fructose 6-phosphate + ATP = beta-D-fructose 1,6-bisphosphate + ADP + H(+) [RHEA:16109]
Step 4 of 4: fructose-bisphosphate aldolase (EC 4.1.2.13). Genes: PPYR_02869 (A0A1Y1NCD5), PPYR_03332 (A0A5N4A2K0)
  beta-D-fructose 1,6-bisphosphate = D-glyceraldehyde 3-phosphate + dihydroxyacetone phosphate [RHEA:14729]

Sub-pathway: D-glyceraldehyde 3-phosphate from glycerone phosphate
Step 1 of 1: triose-phosphate isomerase (EC 5.3.1.1). Genes: PPYR_07815 (A0A1Y1NGV6)
  D-glyceraldehyde 3-phosphate = dihydroxyacetone phosphate [RHEA:18585]

Sub-pathway: pyruvate from D-glyceraldehyde 3-phosphate
Step 1 of 5: glyceraldehyde-3-phosphate dehydrogenase (phosphorylating) (EC 1.2.1.12); glyceraldehyde-3-phosphate dehydrogenase (NAD(P)(+)) (phosphorylating) (EC 1.2.1.59). Genes: PPYR_12988 (A0A1Y1KNJ4), PPYR_12992 (A0A1Y1MRE2)
  D-glyceraldehyde 3-phosphate + phosphate + NAD(+) = (2R)-3-phospho-glyceroyl phosphate + NADH + H(+) [RHEA:10300]
Step 2 of 5: phosphoglycerate kinase (EC 2.7.2.3). Genes: PPYR_03472 (A0A5N4A2Z5)
  (2R)-3-phosphoglycerate + ATP = (2R)-3-phospho-glyceroyl phosphate + ADP [RHEA:14801]
Step 5 of 5: pyruvate kinase (EC 2.7.1.40). Genes: PPYR_14866 (A0A5N4A059), PPYR_04115 (A0A5N4AX65), PPYR_04116 (A0A5N4AXN6)
  pyruvate + ATP = phosphoenolpyruvate + ADP + H(+) [RHEA:18157]

Not placed at a step:
Other members. Genes: PPYR_11734 (A0A1Y1KVP6), PPYR_06068 (A0A1Y1LHC1)
